Glycolysis in beta proteobacterium KB13

Class: Carbohydrate degradation. Proteins placed by automatic annotation (unreviewed entries).

Sub-pathway: D-glyceraldehyde 3-phosphate and glycerone phosphate from D-glucose
Step 2 of 4: glucose-6-phosphate isomerase (EC 5.3.1.9). Genes: pgi (KB13_1116, B6BTT2)
  alpha-D-glucose 6-phosphate = beta-D-fructose 6-phosphate [RHEA:11816]

Sub-pathway: D-glyceraldehyde 3-phosphate from glycerone phosphate
Step 1 of 1: triose-phosphate isomerase (EC 5.3.1.1). Genes: tpiA (KB13_383, B6BWW8)
  D-glyceraldehyde 3-phosphate = dihydroxyacetone phosphate [RHEA:18585]

Sub-pathway: pyruvate from D-glyceraldehyde 3-phosphate
Step 2 of 5: phosphoglycerate kinase (EC 2.7.2.3). Genes: pgk (KB13_28, B6BWG4)
  (2R)-3-phosphoglycerate + ATP = (2R)-3-phospho-glyceroyl phosphate + ADP [RHEA:14801]
Step 3 of 5: phosphoglycerate mutase (2,3-diphosphoglycerate-dependent) (EC 5.4.2.11); phosphoglycerate mutase (2,3-diphosphoglycerate-independent) (EC 5.4.2.12). Genes: gpmI (KB13_409, B6BUW1)
  (2R)-2-phosphoglycerate = (2R)-3-phosphoglycerate [RHEA:15901]
Step 4 of 5: phosphopyruvate hydratase (EC 4.2.1.11). Genes: eno (KB13_1250, B6BUG8)
  (2R)-2-phosphoglycerate = phosphoenolpyruvate + H2O [RHEA:10164]
